Glutathione biosynthesis in Parasphingorhabdus marina DSM 22363

Class: Sulfur metabolism. Proteins placed by automatic annotation (unreviewed entries).

Sub-pathway: glutathione from L-cysteine and L-glutamate
Step 2 of 2: glutathione synthase (EC 6.3.2.3). Genes: gshB (SAMN02745824_2926, A0A1N6GPL8)
  gamma-L-glutamyl-L-cysteine + glycine + ATP = glutathione + ADP + phosphate + H(+) [RHEA:13557]
